# Coenzyme metabolism > NAD/NADP biosynthesis > Preiss-Handler salvage pathway > nicotinate phosphoribosyltransferase (NAPRT)

Organism: Petunia axillaris
Source: MapMan bin assignment (PLAZA 5.0)

Genes assigned to this bin (2):
- Peaxi162Scf00450g00126
- Peaxi162Scf00685g00413

Identifier: 7.9.2.2
Parent bin: Coenzyme metabolism > NAD/NADP biosynthesis > Preiss-Handler salvage pathway
